Mureine biosynthesis in Rhodospirillum rubrum ATCC 11170

Genome GCF_000013085.1 (Alphaproteobacteria); 10 of 11 orthologous groups present.

- MurA, UDP-N-acetylglucosamine enolpyruvyl transferase (COG0766; EC 2.5.1.7): RRU_RS15125 (WP_011390681.1, 425 aa)
  phosphoenolpyruvate + UDP-N-acetyl-alpha-D-glucosamine = UDP-N-acetyl-3-O-(1-carboxyvinyl)-alpha-D-glucosamine + phosphate
- MurB, UDP-N-acetylmuramate dehydrogenase (COG0812; 1.3.1.98): RRU_RS04950 (WP_011388703.1, 319 aa)
  UDP-N-acetyl-alpha-D-muramate + NADP(+) = UDP-N-acetyl-3-O-(1-carboxyvinyl)-alpha-D-glucosamine + NADPH + H(+)
- MurC, UDP-N-acetylmuramate-alanine ligase (COG0773; EC 6.3.2.8): RRU_RS04955 (WP_011388704.1, 481 aa)
  UDP-N-acetyl-alpha-D-muramate + L-alanine + ATP = UDP-N-acetyl-alpha-D-muramoyl-L-alanine + ADP + phosphate + H(+)
- MurD, UDP-N-acetylmuramoylalanine-D-glutamate ligase (COG0771; EC 6.3.2.9): RRU_RS04970 (WP_011388707.1, 477 aa)
  UDP-N-acetyl-alpha-D-muramoyl-L-alanine + D-glutamate + ATP = UDP-N-acetyl-alpha-D-muramoyl-L-alanyl-D-glutamate + ADP + phosphate + H(+)
- MurE, UDP-N-acetylmuramyl tripeptide synthase (COG0769; EC 6.3.2.13): RRU_RS04985 (WP_011388710.1, 493 aa)
  UDP-N-acetyl-alpha-D-muramoyl-L-alanyl-D-glutamate + meso-2,6-diaminopimelate + ATP = UDP-N-acetyl-alpha-D-muramoyl-L-alanyl-gamma-D-glutamyl-meso-2,6-diaminopimelate + ADP + phosphate + H(+)
- MurF, UDP-N-acetylmuramyl pentapeptide synthase (COG0770; EC 6.3.2.10): RRU_RS04980 (WP_011388709.1, 488 aa)
  UDP-N-acetyl-alpha-D-muramoyl-L-alanyl-gamma-D-glutamyl-L-lysine + D-alanyl-D-alanine + ATP = UDP-N-acetyl-alpha-D-muramoyl-L-alanyl-gamma-D-glutamyl-L-lysyl-D-alanyl-D-alanine + ADP + phosphate + H(+)
- Rfe, UDP-N-acetylmuramyl pentapeptide phosphotransferase/UDP-N-acetylglucosamine-1-phosphate transferase (COG0472; EC 2.7.8.13): RRU_RS04975 (WP_011388708.1, 360 aa), RRU_RS18880 (WP_237703805.1, 340 aa)
  UDP-N-acetyl-alpha-D-muramoyl-L-alanyl-gamma-D-glutamyl-L-lysyl-D-alanyl-D-alanine + di-trans,octa-cis-undecaprenyl phosphate = Mur2Ac(oyl-L-Ala-gamma-D-Glu-L-Lys-D-Ala-D-Ala)-di-trans,octa-cis-undecaprenyl diphosphate + UMP
- MurG, UDP-N-acetylglucosamine:LPS N-acetylglucosamine transferase (COG0707; EC 2.4.1.227): RRU_RS04960 (WP_011388705.1, 387 aa), RRU_RS08675 (WP_011389361.1, 381 aa)
  Mur2Ac(oyl-L-Ala-gamma-D-Glu-L-Lys-D-Ala-D-Ala)-di-trans,octa-cis-undecaprenyl diphosphate + UDP-N-acetyl-alpha-D-glucosamine = beta-D-GlcNAc-(1->4)-Mur2Ac(oyl-L-Ala-gamma-D-Glu-L-Lys-D-Ala-D-Ala)-di-trans,octa-cis-undecaprenyl diphosphate + UDP + H(+)
- DdlA, D-alanine-D-alanine ligase (COG1181; EC 6.3.2.4): RRU_RS04945 (WP_011388702.1, 302 aa), RRU_RS10300 (WP_011389741.1, 562 aa)
  2 D-alanine + ATP = D-alanyl-D-alanine + ADP + phosphate + H(+)
- Alr, Alanine racemase (COG0787; EC 5.1.1.1): RRU_RS02160 (WP_011388168.1, 374 aa)
  L-alanine = D-alanine
Not found in this genome: MurI (COG0796)
